CDP-diacylglycerol biosynthesis in Neptunomonas marina

Class: Phospholipid metabolism. Proteins placed by automatic annotation (unreviewed entries).

Sub-pathway: CDP-diacylglycerol from sn-glycerol 3-phosphate
Step 1 of 3: glycerol-3-phosphate 1-O-acyltransferase (EC 2.3.1.15). Genes: plsB (EOE65_12200, A0A437Q7E1)
  sn-glycerol 3-phosphate + an acyl-CoA = a 1-acyl-sn-glycero-3-phosphate + CoA [RHEA:15325]
Step 3 of 3: phosphatidate cytidylyltransferase (EC 2.7.7.41). Genes: EOE65_11090 (A0A437Q6S2)
  a 1,2-diacyl-sn-glycero-3-phosphate + CTP + H(+) = a CDP-1,2-diacyl-sn-glycerol + diphosphate [RHEA:16229]
